A KEGG organism pathway
Organism: Aeromonas encheleia (Prokaryotes > Bacteria > other Gammaproteobacteria > Aeromonas)
Derived from the reference map by orthology, which does not show that the pathway is active here.

## Reactions
3-Oxo-OPC8-CoA => OPC6-CoA. OPC6-CoA + Acetyl-CoA <=> CoA + 3-Oxo-OPC8-CoA (R07891, EC 2.3.1.16). Catalysed by acetyl-CoA acyltransferase: fadI (NCTC12917_02023), fadA (NCTC12917_04139).
3-Oxo-OPC6-CoA => OPC4-CoA. OPC4-CoA + Acetyl-CoA <=> CoA + 3-Oxo-OPC6-CoA (R07895, EC 2.3.1.16). Catalysed by acetyl-CoA acyltransferase: fadI, fadA.
3-Oxo-OPC4-CoA => (+)-7-Isojasmonic acid CoA. (+)-7-Isojasmonic acid CoA + Acetyl-CoA <=> CoA + 3-Oxo-OPC4-CoA (R07899, EC 2.3.1.16). Catalysed by acetyl-CoA acyltransferase: fadI, fadA.

This pathway is alpha-Linolenic acid metabolism - Aeromonas encheleia.
KEGG pathway ael00592
Class: Metabolism > Lipid metabolism
